One subsystem of EMBL GEMs Desulfosarcina cetonica JCM 12296, a genome-scale metabolic model of Desulfosarcina cetonica JCM 12296: 122 reactions and 93 genes.
The model file names no subsystems; reactions are grouped by the subsystem or pathway that their identifiers have in BiGG, VMH, KEGG or MetaCyc, so a group may be only a fragment of its pathway.

- 4-amino-4-deoxychorismate -> 4-Aminobenzoate + H+ + Pyruvate in the cytosol. 4-aminobenzoate synthase (EC 4.1.3.38), encoded by WP_054699384.1 or WP_083455835.1.
- 4-Aminobenzoate + 6-hydroxymethyl-dihydropterin pyrophosphate -> Dihydropteroate + Diphosphate in the cytosol. Dihydropteroate synthase (EC 2.5.1.15), encoded by WP_054693135.1.
- ATP + Dihydropteroate + L-Glutamate -> ADP + 7,8-Dihydrofolate + H+ + Phosphate in the cytosol. Dihydrofolate synthase (EC 6.3.2.17), encoded by WP_054693135.1 or WP_083455903.1.
- 7,8-Dihydrofolate + H+ + NADPH <-> NADP+ + 5,6,7,8-Tetrahydrofolate in the cytosol. Dihydrofolate reductase (EC 1.5.1.3), no gene assigned.
- Glyceraldehyde 3-phosphate + H+ + Pyruvate -> CO2 + 1-deoxy-D-xylulose 5-phosphate in the cytosol. 1-deoxy-D-xylulose 5-phosphate synthase (EC 2.2.1.7), encoded by WP_083455885.1.
- 1-deoxy-D-xylulose 5-phosphate + H+ + NADPH -> 2-C-methyl-D-erythritol 4-phosphate + NADP+ in the cytosol. 1-deoxy-D-xylulose reductoisomerase (EC 1.1.1.267), encoded by WP_054691117.1.
- 2-C-methyl-D-erythritol 4-phosphate + CTP + H+ -> 4-(cytidine 5'-diphospho)-2-C-methyl-D-erythritol + Diphosphate in the cytosol. 2-C-methyl-D-erythritol 4-phosphate cytidylyltransferase (EC 2.7.7.60), encoded by WP_054695199.1.
- 4-(cytidine 5'-diphospho)-2-C-methyl-D-erythritol + ATP -> 2-phospho-4-(cytidine 5'-diphospho)-2-C-methyl-D-erythritol + ADP + H+ in the cytosol. 4-(cytidine 5'-diphospho)-2-C-methyl-D-erythritol kinase (EC 2.7.1.148), no gene assigned.
- 2-phospho-4-(cytidine 5'-diphospho)-2-C-methyl-D-erythritol -> 2-C-methyl-D-erythritol 2,4-cyclodiphosphate + CMP in the cytosol. 2-C-methyl-D-erythritol 2,4-cyclodiphosphate synthase (EC 4.6.1.12), encoded by WP_054690993.1.
- 2-C-methyl-D-erythritol 2,4-cyclodiphosphate + NADH -> 1-hydroxy-2-methyl-2-(E)-butenyl 4-diphosphate + H2O + NAD+ in the cytosol. 2C-methyl-D-erythritol 2,4 cyclodiphosphate dehydratase, encoded by WP_054688656.1.
- H+ + 1-hydroxy-2-methyl-2-(E)-butenyl 4-diphosphate + NADH -> Dimethylallyl diphosphate + H2O + NAD+ in the cytosol. 1-hydroxy-2-methyl-2-(E)-butenyl 4-diphosphate reductase (dmpp) (EC 1.17.1.2), encoded by WP_054691271.1 or WP_083456746.1.
- Dimethylallyl diphosphate + Isopentenyl diphosphate -> Geranyl diphosphate + Diphosphate in the cytosol. Dimethylallyltranstransferase (EC 2.5.1.1), encoded by WP_054691031.1.
- Geranyl diphosphate + Isopentenyl diphosphate -> Farnesyl diphosphate + Diphosphate in the cytosol. Geranyltranstransferase (EC 2.5.1.10), encoded by WP_054691031.1.
- Farnesyl diphosphate + H2O + Protoheme -> Heme O + Diphosphate in the cytosol. Heme O synthase (EC 2.5.1.-), encoded by WP_054700243.1.
- Farnesyl diphosphate + 5 Isopentenyl diphosphate -> All-trans-Octaprenyl diphosphate + 5 Diphosphate in the cytosol. Octaprenyl pyrophosphate synthase (EC 2.5.1.90), no gene assigned.
- 1,4-Dihydroxy-2-naphthoate + H+ + All-trans-Octaprenyl diphosphate -> 2-Demethylmenaquinol 8 + CO2 + Diphosphate in the cytosol. 1,4-dihydroxy-2-naphthoate octaprenyltransferase (EC 2.5.1.74), encoded by WP_054702469.1.
- 2-Demethylmenaquinol 8 + S-Adenosyl-L-methionine -> S-Adenosyl-L-homocysteine + H+ + Menaquinol 8 in the cytosol. S-adenosylmethione:2-demthylmenaquinole methyltransferase (menaquinone 8) (EC 2.1.1.163), encoded by WP_054699789.1 or WP_054699801.1 or WP_083456802.1.
- 4-Hydroxybenzoate + All-trans-Octaprenyl diphosphate -> 3-Octaprenyl-4-hydroxybenzoate + Diphosphate in the cytosol. Hydroxybenzoate octaprenyltransferase (EC 2.5.1.39), no gene assigned.
- 3-Octaprenyl-4-hydroxybenzoate + H+ -> 2-Octaprenylphenol + CO2 in the cytosol. Octaprenyl-hydroxybenzoate decarboxylase (EC 4.1.1.98), encoded by WP_054696798.1 or WP_083455962.1 or (WP_054696798.1 and WP_083455962.1).
- 2-Octaprenylphenol + 0.5 O2 -> 2-Octaprenyl-6-hydroxyphenol in the cytosol. 2-Octaprenylphenol hydroxylase, encoded by WP_054688750.1 or WP_054694881.1.
- Farnesyl diphosphate + 8 Isopentenyl diphosphate -> 8 Diphosphate + Undecaprenyl diphosphate in the cytosol. Undecaprenyl diphosphate synthase (EC 2.5.1, 2.5.1.31, 2.5.1.), no gene assigned.
- Isopentenyl diphosphate <-> Dimethylallyl diphosphate in the cytosol. Isopentenyl-diphosphate D-isomerase (EC 5.3.3.2), encoded by WP_054699494.1.
- H+ + 1-hydroxy-2-methyl-2-(E)-butenyl 4-diphosphate + NADH -> H2O + Isopentenyl diphosphate + NAD+ in the cytosol. 1-hydroxy-2-methyl-2-(E)-butenyl 4-diphosphate reductase (ipdp) (EC 1.17.1.2), encoded by WP_054691271.1 or WP_083456746.1.
- 1-deoxy-D-xylulose 5-phosphate + NAD+ + O-Phospho-4-hydroxy-L-threonine -> CO2 + H+ + 2 H2O + NADH + Pyridoxine 5'-phosphate + Phosphate in the cytosol. Pyridoxine 5'-phosphate synthase, no gene assigned.
- O2 + Pyridoxine 5'-phosphate -> Hydrogen peroxide + Pyridoxal 5'-phosphate in the cytosol. Pyridoxine 5'-phosphate oxidase (EC 1.4.3.5), encoded by WP_054696349.1.
- D-Alanine + Pyridoxal 5'-phosphate -> Pyridoxamine 5'-phosphate + Pyruvate in the cytosol. D-alanine transaminase, no gene assigned.
- H2O + O2 + Pyridoxamine 5'-phosphate -> Hydrogen peroxide + Ammonium + Pyridoxal 5'-phosphate in the cytosol. Pyridoxamine 5'-phosphate oxidase (EC 1.4.3.5), encoded by WP_054696349.1.
- 2-Demethylmenaquinone 8 + S-Adenosyl-L-methionine -> S-Adenosyl-L-homocysteine + H+ + Menaquinone 8 in the cytosol. S-adenosylmethione:2-demethylmenaquinone methyltransferase, encoded by WP_054699789.1.
- L-Aspartate + Menaquinone 8 -> H+ + Iminoaspartate + Menaquinol 8 in the cytosol. L-aspartate oxidase, encoded by WP_054690116.1.
- Dihydroxyacetone phosphate + Iminoaspartate -> 2 H2O + Phosphate + Quinolinate in the cytosol. Quinolinate synthase (EC 2.5.1.72), no gene assigned.
- 2 H+ + 5-Phospho-alpha-D-ribose 1-diphosphate + Quinolinate -> CO2 + Nicotinate D-ribonucleotide + Diphosphate in the cytosol. Nicotinate-nucleotide diphosphorylase (carboxylating) (EC 2.4.2.19), encoded by WP_083456655.1.
- L-Aspartate + Ubiquinone-8 -> H+ + Iminoaspartate + Ubiquinol-8 in the cytosol. L-aspartate oxidase, encoded by WP_054690116.1.
- L-Aspartate + Fumarate -> H+ + Iminoaspartate + Succinate in the cytosol. L-aspartate oxidase (EC 1.5.99), encoded by WP_054690116.1.
- L-Aspartate + O2 -> H+ + Hydrogen peroxide + Iminoaspartate in the cytosol. L-aspartate oxidase (EC 1.4.3.16), encoded by WP_054690116.1.
- Dethiobiotin + 2 Sulfur <-> Biotin + Hydrogen sulfide in the cytosol. Biotin synthase (EC 2.8.1.6), encoded by WP_054694934.1.
- ATP + Cobinamide + H+ <-> Adenosyl cobinamide + Inorganic triphosphate in the cytosol. Cobinamide adenyltransferase (EC 2.5.1.17), encoded by WP_054701493.1.
- ATP + Cob(I)alamin + H+ <-> Adenosylcobalamin + Inorganic triphosphate in the cytosol. Cob(I)alamin adenosyltransferase (EC 2.5.1.17), encoded by WP_054701493.1.
- ATP + Cobinamide + H2O -> Adenosyl cobinamide + Phosphate + Diphosphate in the cytosol. Cobinamide adenyltransferase, no gene assigned.
- ATP + Cob(I)alamin + H2O -> Adenosylcobalamin + Phosphate + Diphosphate in the cytosol. Cob(I)alamin adenosyltransferase (EC 2.5.1.17), no gene assigned.
- Chorismate -> 4-Hydroxybenzoate + Pyruvate in the cytosol. Chorismate pyruvate lyase (EC 4.1.3.40), encoded by WP_083455837.1.
- GTP + H2O -> Cyclic pyranopterin monophosphate + Diphosphate in the cytosol. Cyclic pyranopterin monophosphate synthase (EC 4.1.99.18), encoded by (WP_054689772.1 and WP_054690522.1) or (WP_054690522.1 and WP_054692691.1) or (WP_054690522.1 and WP_054697592.1).
- Cyclic pyranopterin monophosphate + Cu2+ + 2 MoaD Protein with thiocarboxylate -> 5 H+ + 2 MoaD Protein with carboxylate + Molybdopterin in the cytosol. Molybdopterin synthase, no gene assigned.
- ATP + H+ + MoaD Protein with carboxylate -> MoaD Protein with bound AMP + Diphosphate in the cytosol. Molybdopterin synthase sulfurylase, no gene assigned.
- IscS with bound sulfur + MoaD Protein with bound AMP + NADH -> AMP + IscS sulfur acceptor protein + MoaD Protein with thiocarboxylate + NAD+ in the cytosol. MoaD sulfuration (nadh, assumed), no gene assigned.
- L-Cysteine + IscS sulfur acceptor protein -> L-Alanine + IscS with bound sulfur in the cytosol. ISC Cysteine desulfuration, encoded by WP_054691765.1.
- [2Fe-1S] desulfurated iron-sulfur cluster + IscS with bound sulfur + IscU scaffold protein -> 4 H+ + IscS sulfur acceptor protein + IscU with bound [2Fe-2S] cluster in the cytosol. ISC [2Fe-2S] regeneration, encoded by WP_054691765.1 and WP_054691767.1.
- FADH2 + 2 Fe2+ + 2 IscS with bound sulfur + IscU with bound [2Fe-2S] cluster -> FAD + 6 H+ + 2 IscS sulfur acceptor protein + IscU with two bound [2Fe-2S] clusters in the cytosol. ISC [2Fe-2S] Synthesis II, encoded by WP_054691765.1 and WP_054691767.1.
- FADH2 + 2 H+ + IscU with two bound [2Fe-2S] clusters -> FAD + IscU with bound [4Fe-4S] cluster in the cytosol. ISC [4Fe-4S] Reduction, encoded by WP_054698320.1 or (WP_054691765.1 and WP_054691767.1).
- 4 H+ + IscU with bound [4Fe-4S] cluster -> [4Fe-4S] iron-sulfur cluster + IscU scaffold protein in the cytosol. ISC [4Fe-4S] Transfer, encoded by WP_054691765.1 and WP_054691767.1.
- [4Fe-4S] iron-sulfur cluster + 2 S-Adenosyl-L-methionine + H+ + NAD+ + Octanoate (protein bound) -> [2Fe-2S] iron-sulfur cluster + 2 5'-Deoxyadenosine + 2 Fe2+ + Lipoate (protein bound) + 2 L-Methionine + NADH in the cytosol. Lipoate synthase, encoded by WP_054692920.1.
- [2Fe-2S] iron-sulfur cluster + S-Adenosyl-L-methionine + Dethiobiotin -> [2Fe-1S] desulfurated iron-sulfur cluster + Biotin + 5'-Deoxyadenosine + H+ + L-Methionine in the cytosol. Biotin synthase, encoded by WP_054700018.1.
- 5'-Deoxyadenosine + H2O -> 5'-deoxyribose + Adenine in the cytosol. 5'-deoxyadenosine nuclosidase, no gene assigned.
- Fe2+ + Protoporphyrin -> 2 H+ + Protoheme in the cytosol. Ferrochelatase (EC 4.99.1.1), no gene assigned.
- Fe2+ + Sirohydrochlorin -> 3 H+ + Siroheme in the cytosol. Sirohydrochlorin ferrochelatase (EC 4.99.1.4), encoded by WP_054693919.1.
- 4 H+ + IscU with bound [2Fe-2S] cluster -> [2Fe-2S] iron-sulfur cluster + IscU scaffold protein in the cytosol. ISC [2Fe-2S] Transfer, encoded by WP_054691765.1 and WP_054691767.1.
- ATP + H+ + Molybdopterin -> Adenylated molybdopterin + Diphosphate in the cytosol. Molybdopterin adenylyltransferase (EC 2.7.7.75), encoded by WP_054690534.1.
- Molybdenum cofactor + Adenylated molybdopterin -> AMP + Bis-molybdenum cofactor + Cu2+ in the cytosol. Bis-molybdenum cofactor synthase, encoded by WP_054692690.1 or WP_054695679.1 or WP_054699246.1 or WP_083456522.1.
- Bis-molybdenum cofactor + GTP + H+ -> Bis-molybdopterin mono-guanine dinucleotide + Diphosphate in the cytosol. Bis-molybdopterin guanine dinucleotide synthase (single GDP), encoded by WP_054692683.1 or WP_054692686.1.
- Bis-molybdopterin mono-guanine dinucleotide + GTP + H+ -> Bis-molybdopterin guanine dinucleotide + Diphosphate in the cytosol. Bis-molybdopterin guanine dinucleotide synthase, encoded by WP_054692683.1 or WP_054692686.1.
- 2 H+ + Molybdate + Adenylated molybdopterin -> AMP + Cu2+ + H2O + Molybdenum cofactor in the cytosol. Molybdenum cofactor synthase, encoded by WP_054692690.1 or WP_054695679.1 or WP_054699246.1 or WP_083456522.1.
- D-Ribulose 5-phosphate -> 3,4-dihydroxy-2-butanone 4-phosphate + Formate + H+ in the cytosol. 3,4-Dihydroxy-2-butanone-4-phosphate synthase (EC 4.1.99.12), encoded by WP_054700374.1.
- 4-(1-D-Ribitylamino)-5-aminouracil + 3,4-dihydroxy-2-butanone 4-phosphate -> 6,7-Dimethyl-8-(1-D-ribityl)lumazine + 2 H2O + Phosphate in the cytosol. Riboflavin synthase (EC 2.5.1.78), no gene assigned.
- 2 6,7-Dimethyl-8-(1-D-ribityl)lumazine -> 4-(1-D-Ribitylamino)-5-aminouracil + Riboflavin in the cytosol. Riboflavin synthase (EC 2.5.1.9), no gene assigned.
- ATP + Riboflavin -> ADP + FMN + H+ in the cytosol. Riboflavin kinase (EC 2.7.1.26), encoded by WP_054695270.1.
- ATP + FMN + H+ -> FAD + Diphosphate in the cytosol. FMN adenylyltransferase (EC 2.7.7.2), encoded by WP_054695270.1.
- FMN + H+ + NADH -> Reduced FMN + NAD+ in the cytosol. FMN reductase (EC 1.5.1.42), encoded by WP_054697721.1 or WP_054698382.1.
- FMN + H+ + NADPH -> Reduced FMN + NADP+ in the cytosol. FMN reductase (EC 1.5.1.39), encoded by WP_054698382.1.
- D-Erythrose 4-phosphate + H2O + NAD+ <-> 4-Phospho-D-erythronate + 2 H+ + NADH in the cytosol. Erythrose 4-phosphate dehydrogenase (EC 1.2.1.72), encoded by WP_054691296.1.
- 4-Phospho-D-erythronate + NAD+ <-> H+ + NADH + 2-Oxo-3-hydroxy-4-phosphobutanoate in the cytosol. Erythronate 4-phosphate (4per) dehydrogenase (EC 1.1.1.290), no gene assigned.
- L-Glutamate + 2-Oxo-3-hydroxy-4-phosphobutanoate <-> 2-Oxoglutarate + O-Phospho-4-hydroxy-L-threonine in the cytosol. O-Phospho-4-hydroxy-L-threonine:2-oxoglutarate aminotransferase (EC 2.6.1.52), encoded by WP_054693106.1.
- ATP + GDP -> AMP + H+ + Guanosine 3',5'-bis(diphosphate) in the cytosol. GDP diphosphokinase (EC 2.7.6.5), encoded by WP_054695593.1.
- H2O + Guanosine 3',5'-bis(diphosphate) -> GDP + Diphosphate in the cytosol. Guanosine-3',5'-bis(diphosphate) 3'-diphosphatase (EC 3.1.7.2), encoded by WP_083456278.1.
- GTP + H2O -> 2-Amino-4-hydroxy-6-(erythro-1,2,3-trihydroxypropyl)dihydropteridine triphosphate + Formate + H+ in the cytosol. GTP cyclohydrolase I (EC 3.5.4.16), encoded by WP_054698604.1 or WP_054699929.1.
- 2-Amino-4-hydroxy-6-(erythro-1,2,3-trihydroxypropyl)dihydropteridine triphosphate + H2O -> Dihydroneopterin monophosphate + H+ + Diphosphate in the cytosol. Dihydroneopterin triphosphate pyrophosphatase (EC 3.6.1.67), encoded by WP_054691006.1 or WP_054693625.1 or WP_054698861.1 or WP_054700056.1.
- Dihydroneopterin monophosphate + H2O -> Dihydroneopterin + Phosphate in the cytosol. Dihydroneopterin monophosphate dephosphorylase (EC 3.6.1.-), encoded by WP_054692544.1 or WP_054693625.1 or WP_054700056.1 or WP_083455937.1.
- Dihydroneopterin <-> 6-hydroxymethyl dihydropterin + Glycolaldehyde in the cytosol. Dihydroneopterin aldolase reversible (EC 4.1.2.25), encoded by WP_054699261.1.
- 6-hydroxymethyl dihydropterin + ATP -> 6-hydroxymethyl-dihydropterin pyrophosphate + AMP + H+ in the cytosol. 6-hydroxymethyl-dihydropterin pyrophosphokinase (EC 2.7.6.3), no gene assigned.
- GTP + 3 H2O -> 2,5-Diamino-6-(ribosylamino)-4-(3H)-pyrimidinone 5'-phosphate + Formate + 2 H+ + Diphosphate in the cytosol. GTP cyclohydrolase II (25drapp) (EC 3.5.4.25), no gene assigned.
- 2,5-Diamino-6-(ribosylamino)-4-(3H)-pyrimidinone 5'-phosphate + H+ + H2O -> 5-Amino-6-(5'-phosphoribosylamino)uracil + Ammonium in the cytosol. Diaminohydroxyphosphoribosylaminopryrimidine deaminase (25drapp) (EC 3.5.4.26), encoded by WP_054688649.1.
- 5-Amino-6-(5'-phosphoribosylamino)uracil + H+ + NADPH -> 5-Amino-6-(5'-phosphoribitylamino)uracil + NADP+ in the cytosol. 5-amino-6-(5-phosphoribosylamino)uracil reductase (EC 1.1.1.193), encoded by WP_054688649.1.
- 5-Amino-6-(5'-phosphoribitylamino)uracil + H2O -> 4-(1-D-Ribitylamino)-5-aminouracil + Phosphate in the cytosol. Pyrimidine phosphatase (EC 3.1.3.-), encoded by WP_083456689.1.
- ATP + GTP -> AMP + Guanosine 3'-diphosphate 5'-triphosphate + H+ in the cytosol. GTP diphosphokinase (EC 2.7.6.5), encoded by WP_054695593.1.
- Guanosine 3'-diphosphate 5'-triphosphate + H2O -> GTP + Diphosphate in the cytosol. Guanosine 3'-diphosphate 5'-triphosphate 3'-diphosphatase (EC 3.1.7.2), encoded by WP_083456278.1.
- 4-Methyl-5-(2-hydroxyethyl)-thiazole + ATP -> 4-Methyl-5-(2-phosphoethyl)-thiazole + ADP + H+ in the cytosol. Hydroxyethylthiazole kinase (EC 2.7.1.50), encoded by WP_054700462.1.
- 2-Methyl-4-amino-5-hydroxymethylpyrimidine diphosphate + 4-Methyl-5-(2-phosphoethyl)-thiazole + H+ -> Diphosphate + Thiamin monophosphate in the cytosol. Thiamine-phosphate diphosphorylase (EC 2.5.1.3), encoded by WP_054693189.1 or WP_054697263.1.
- ATP + Thiamin monophosphate -> ADP + Thiamine diphosphate in the cytosol. Thiamine-phosphate kinase (EC 2.7.4.16), encoded by WP_054688897.1.
- 4-Amino-5-hydroxymethyl-2-methylpyrimidine + ATP -> 4-Amino-2-methyl-5-phosphomethylpyrimidine + ADP + H+ in the cytosol. Hydroxymethylpyrimidine kinase (ATP) (EC 2.7.1.49), encoded by WP_054693189.1.
- 4-Amino-2-methyl-5-phosphomethylpyrimidine + ATP -> 2-Methyl-4-amino-5-hydroxymethylpyrimidine diphosphate + ADP in the cytosol. Phosphomethylpyrimidine kinase (EC 2.7.4.7), encoded by WP_054693189.1.
- Chorismate <-> Isochorismate in the cytosol. Isochorismate synthase (EC 5.4.4.2), no gene assigned.
- H2O + Isochorismate -> 2,3-Dihydro-2,3-dihydroxybenzoate + Pyruvate in the cytosol. Isochorismatase (EC 3.3.2.1), no gene assigned.
- 2,3-Dihydro-2,3-dihydroxybenzoate + NAD+ <-> 2,3-Dihydroxybenzoate + H+ + NADH in the cytosol. 2,3-dihydro-2,3-dihydroxybenzoate dehydrogenase (EC 1.3.1.28), encoded by WP_083456562.1.
- 2,3-Dihydroxybenzoate + ATP + H+ -> (2,3-Dihydroxybenzoyl)adenylate + Diphosphate in the cytosol. 2,3-dihydroxybenzoate adenylate synthase (EC 2.7.7.58), encoded by WP_083456631.1.
- 3 (2,3-Dihydroxybenzoyl)adenylate + 3 L-seryl-AMP -> 6 AMP + Enterochelin + 6 H+ in the cytosol. Enterochelin synthase, no gene assigned.
- H+ + Octanoyl-ACP (n-C8:0ACP) -> Acyl carrier protein + Octanoate (protein bound) in the cytosol. Lipoyl(octanoyl) transferase, encoded by WP_054692917.1.
- 3-Methyl-2-oxobutanoate + H2O + 5,10-Methylenetetrahydrofolate -> 2-Dehydropantoate + 5,6,7,8-Tetrahydrofolate in the cytosol. 3-methyl-2-oxobutanoate hydroxymethyltransferase (EC 2.1.2.11), no gene assigned.
- 2-Dehydropantoate + H+ + NADPH -> NADP+ + (R)-Pantoate in the cytosol. 2-dehydropantoate 2-reductase (EC 1.1.1.169), encoded by WP_054690634.1 or WP_083456058.1 or WP_083456464.1 or WP_083456465.1.
- Beta-Alanine + ATP + (R)-Pantoate -> AMP + H+ + (R)-Pantothenate + Diphosphate in the cytosol. Pantothenate synthase (EC 6.3.2.1), encoded by WP_054699341.1.
- ATP + (R)-Pantothenate -> D-4'-Phosphopantothenate + ADP + H+ in the cytosol. Pantothenate kinase (EC 2.7.1.33), encoded by WP_054696691.1.
- H2O + NAD+ -> AMP + 2 H+ + NMN in the cytosol. NAD diphosphatase (EC 3.6.1.9), encoded by WP_054692024.1 or WP_083456778.1.
- ATP + H+ + NMN -> NAD+ + Diphosphate in the cytosol. Nicotinamide-nucleotide adenylyltransferase (EC 2.7.7.18), encoded by WP_054692277.1 or WP_054698828.1.
- H2O + NAD+ -> ADPribose + H+ + Nicotinamide in the cytosol. NAD nucleosidase (EC 3.5.1.-), no gene assigned.
- H2O + Nicotinamide -> Nicotinate + Ammonium in the cytosol. Nicotinamidase (EC 3.5.1.19), encoded by WP_054691773.1.
- ATP + H2O + Nicotinate + 5-Phospho-alpha-D-ribose 1-diphosphate -> ADP + Nicotinate D-ribonucleotide + Phosphate + Diphosphate in the cytosol. Nicotinic acid mononucleotide pyrophosphorylase (EC 6.3.4.21), encoded by WP_054691771.1.
- ATP + Deamino-NAD+ + Ammonium -> AMP + H+ + NAD+ + Diphosphate in the cytosol. NAD synthase (nh3) (EC 6.3.1.5), encoded by WP_054695889.1.
- O-Succinylbenzoyl-CoA -> CoA + 1,4-Dihydroxy-2-naphthoate in the cytosol. Naphthoate synthase (EC 4.1.3.36), encoded by WP_054698441.1.
- N-((R)-4-Phosphopantothenoyl)-L-cysteine + H+ -> CO2 + Pantetheine 4'-phosphate in the cytosol. Phosphopantothenoylcysteine decarboxylase (EC 4.1.1.36), no gene assigned.
- ATP + H+ + Pantetheine 4'-phosphate -> Dephospho-CoA + Diphosphate in the cytosol. Pantetheine-phosphate adenylyltransferase (EC 2.7.7.3), encoded by WP_054688710.1.
- ATP + Dephospho-CoA -> ADP + CoA + H+ in the cytosol. Dephospho-CoA kinase (EC 2.7.1.24), encoded by WP_054692206.1.
- ATP + N Ribosylnicotinamide C11H15N2O5 -> ADP + H+ + NMN in the cytosol. Ribosylnicotinamide kinase (EC 2.7.1.22), encoded by WP_054692277.1 or WP_083455828.1.
- ATP + H+ + L-Serine <-> Diphosphate + L-seryl-AMP in the cytosol. (L-seryl)adenylate synthase, no gene assigned.
- Coproporphyrinogen III + 2 H+ + O2 -> 2 CO2 + 2 H2O + Protoporphyrinogen IX in the cytosol. Coproporphyrinogen oxidase (O2 required) (EC 1.3.3.3), encoded by WP_054690166.1.
- 1.5 O2 + Protoporphyrinogen IX -> 3 H2O + Protoporphyrin in the cytosol. Protoporphyrinogen oxidase (aerobic) (EC 1.3.3.4), encoded by WP_054691109.1.
- L-Glutamate 1-semialdehyde <-> 5-Amino-4-oxopentanoate in the cytosol. Glutamate-1-semialdehyde aminotransferase (EC 5.4.3.8), encoded by WP_054690729.1.
- 2 5-Amino-4-oxopentanoate -> H+ + 2 H2O + Porphobilinogen in the cytosol. Porphobilinogen synthase (EC 4.2.1.24), no gene assigned.
- H2O + 4 Porphobilinogen -> Hydroxymethylbilane + 4 Ammonium in the cytosol. Hydroxymethylbilane synthase (EC 4.3.1.8), no gene assigned.
- Hydroxymethylbilane -> H2O + Uroporphyrinogen III in the cytosol. Uroporphyrinogen-III synthase (EC 4.2.1.75), no gene assigned.
- 2 S-Adenosyl-L-methionine + Uroporphyrinogen III -> 2 S-Adenosyl-L-homocysteine + Dihydrosirohydrochlorin + H+ in the cytosol. Uroporphyrinogen methyltransferase (EC 2.1.1.107), encoded by WP_054693919.1.
- Dihydrosirohydrochlorin + NAD+ -> H+ + NADH + Sirohydrochlorin in the cytosol. Sirohydrochlorin dehydrogenase (NAD) (EC 1.3.1.76), encoded by WP_054693919.1.
- Dihydrosirohydrochlorin + NAD+ -> H+ + NADH + Sirohydrochlorin 2 in the cytosol. SHCHD3, encoded by WP_054693919.1.
- 4 H+ + Uroporphyrinogen III -> 4 CO2 + Coproporphyrinogen III in the cytosol. Uroporphyrinogen decarboxylase (uroporphyrinogen III) (EC 4.1.1.37), no gene assigned.
- L-Glutamyl-tRNA(Glu) + H+ + NADPH -> L-Glutamate 1-semialdehyde + NADP+ + TRNA (Glu) in the cytosol. Glutamyl-tRNA reductase (EC 1.2.1.70), no gene assigned.
- ATP + L-Glutamate + TRNA (Glu) -> AMP + L-Glutamyl-tRNA(Glu) + Diphosphate in the cytosol. Glutamyl-tRNA synthetase (EC 6.1.1.24), encoded by WP_054688631.1 or WP_054697168.1.

Subsystem: Cofactor and Prosthetic Group Biosynthesis